# docetaxel pharmacodynamics pathway

Organism: Sus scrofa
Source: Rat Genome Database Pathway Ontology annotations
Evidence codes: ISO sequence orthology

The pathway of docetaxel-target interaction and of the biochemical or physiological responses to drug. Docetaxel  is used as a chemotherapeutic agent for the treatment of various cancers. Genetic variations can cause differences in the response of the organism to the drug.

Genes annotated directly: ISO from SMPDB (7):
ABCB1, ABCC1, ABCC2, ABCG2A, SLCO1B2, TUBA1B, TUBB1

Identifier: PW:0001770
Parent terms: is a docetaxel drug pathway
